MapMan bin: Protein homeostasis > ubiquitin-proteasome system > ubiquitin-fold protein conjugation > ubiquitin conjugation (ubiquitylation) > ubiquitin-ligase E3 activities > RING-domain E3 ligase activities > RING-v-class E3 ligase
Species: Arabidopsis thaliana
Database: MapMan bin assignment (PLAZA 5.0)
Identifier: 19.2.2.1.4.3.4
Parent bin: Protein homeostasis > ubiquitin-proteasome system > ubiquitin-fold protein conjugation > ubiquitin conjugation (ubiquitylation) > ubiquitin-ligase E3 activities > RING-domain E3 ligase activities

Genes assigned to this bin (13):
PIT1, AT5G38070, AT5G60580, AT5G03180, AT3G09760, AT3G06330, AT2G02960, AT5G18760, AT2G01275, AT1G02610, AT5G62460, AT3G47550, AT1G14260
